# Protein homeostasis > ubiquitin-proteasome system

Organism: Elaeis guineensis
Source: MapMan bin assignment (PLAZA 5.0)

Protein homeostasis > ubiquitin-proteasome system > N-degron pathways (47):
p5.00_sc00099_p0044, p5.00_sc00032_p0030, p5.00_sc00064_p0027, p5.00_sc00036_p0107, p5.00_sc07484_p0001, p5.00_sc00120_p0053, p5.00_sc00037_p0077, p5.00_sc00025_p0096, p5.00_sc00019_p0051, p5.00_sc00134_p0057, p5.00_sc00245_p0001, p5.00_sc00026_p0073, p5.00_sc00083_p0084, p5.00_sc00193_p0016, p5.00_sc00128_p0007, p5.00_sc00004_p0217, p5.00_sc00009_p0181, p5.00_sc00099_p0020, p5.00_sc00009_p0198, p5.00_sc00045_p0059, p5.00_sc00071_p0064, p5.00_sc00085_p0018, p5.00_sc00051_p0109, p5.00_sc00065_p0086, p5.00_sc00069_p0067,
p5.00_sc00133_p0059, p5.00_sc00102_p0004, p5.00_sc00049_p0118, p5.00_sc00076_p0072, p5.00_sc00001_p0006, p5.00_sc00096_p0026, p5.00_sc00231_p0012, p5.00_sc00005_p0128, p5.00_sc00017_p0207, p5.00_sc00028_p0026, p5.00_sc00116_p0101, p5.00_sc00051_p0108, p5.00_sc00002_p0156, p5.00_sc00069_p0025, p5.00_sc00039_p0099, p5.00_sc00335_p0006, p5.00_sc00018_p0208, p5.00_sc00039_p0009, p5.00_sc00056_p0015, p5.00_sc00026_p0074, p5.00_sc00013_p0021, p5.00_sc00023_p0166

Protein homeostasis > ubiquitin-proteasome system > ubiquitin-fold protein conjugation (515):
p5.00_sc00455_p0001, p5.00_sc00037_p0070, p5.00_sc02534_p0005, p5.00_sc00121_p0006, p5.00_sc00164_p0037, p5.00_sc00558_p0002, p5.00_sc00003_p0047, p5.00_sc03627_p0001, p5.00_sc00016_p0119, p5.00_sc00142_p0017, p5.00_sc00030_p0036, p5.00_sc00085_p0018, p5.00_sc00205_p0026, p5.00_sc00004_p0017, p5.00_sc00183_p0004, p5.00_sc00231_p0003, p5.00_sc00649_p0001, p5.00_sc00067_p0033, p5.00_sc00053_p0010, p5.00_sc00069_p0084, p5.00_sc00073_p0030, p5.00_sc00019_p0105, p5.00_sc00071_p0124, p5.00_sc00016_p0135, p5.00_sc00183_p0002,
p5.00_sc00012_p0118, p5.00_sc00169_p0034, p5.00_sc00007_p0213, p5.00_sc00029_p0015, p5.00_sc00022_p0035, p5.00_sc00069_p0034, p5.00_sc00284_p0033, p5.00_sc00181_p0016, p5.00_sc00044_p0136, p5.00_sc00005_p0049, p5.00_sc00071_p0089, p5.00_sc00103_p0076, p5.00_sc00197_p0040, p5.00_sc00064_p0049, p5.00_sc00241_p0003, p5.00_sc00003_p0185, p5.00_sc00487_p0005, p5.00_sc00155_p0032, p5.00_sc00130_p0052, p5.00_sc00182_p0014, p5.00_sc00126_p0059, p5.00_sc00043_p0021, p5.00_sc11474_p0001, p5.00_sc00034_p0142, p5.00_sc00027_p0073,
p5.00_sc00039_p0086, p5.00_sc00198_p0038, p5.00_sc00003_p0441, p5.00_sc00043_p0086, p5.00_sc00001_p0227, p5.00_sc00126_p0081, p5.00_sc00001_p0351, p5.00_sc00229_p0003, p5.00_sc00001_p0253, p5.00_sc00507_p0002, p5.00_sc00090_p0034, p5.00_sc00016_p0138, p5.00_sc00118_p0032, p5.00_sc00063_p0028, p5.00_sc00189_p0027, p5.00_sc00929_p0003, p5.00_sc00133_p0013, p5.00_sc00027_p0028, p5.00_sc00595_p0001, p5.00_sc00336_p0005, p5.00_sc00166_p0014, p5.00_sc00017_p0219, p5.00_sc00135_p0041, p5.00_sc00023_p0028, p5.00_sc00033_p0064,
p5.00_sc00002_p0340, p5.00_sc00020_p0036, p5.00_sc00064_p0048, p5.00_sc00010_p0050, p5.00_sc14261_p0001, p5.00_sc00063_p0007, p5.00_sc00090_p0033, p5.00_sc00080_p0100, p5.00_sc00009_p0066, p5.00_sc00025_p0152, p5.00_sc00017_p0133, p5.00_sc00177_p0007, p5.00_sc00031_p0019, p5.00_sc00017_p0232, p5.00_sc00109_p0004, p5.00_sc00215_p0015, p5.00_sc00035_p0045, p5.00_sc00026_p0098, p5.00_sc00128_p0019, p5.00_sc00105_p0027, p5.00_sc00134_p0057, p5.00_sc00065_p0069, p5.00_sc13970_p0001, p5.00_sc00002_p0350, p5.00_sc00187_p0012,
p5.00_sc00070_p0055, p5.00_sc00284_p0031, p5.00_sc00074_p0026, p5.00_sc00015_p0019, p5.00_sc00096_p0088, p5.00_sc00004_p0189, p5.00_sc00236_p0024, p5.00_sc00018_p0078, p5.00_sc00089_p0004, p5.00_sc00018_p0247, p5.00_sc00006_p0046, p5.00_sc00102_p0018, p5.00_sc00013_p0187, p5.00_sc00065_p0058, p5.00_sc00198_p0026, p5.00_sc00001_p0705, p5.00_sc00403_p0007, p5.00_sc00060_p0092, p5.00_sc00241_p0004, p5.00_sc00101_p0065, p5.00_sc00051_p0046, p5.00_sc00075_p0096, p5.00_sc00464_p0007, p5.00_sc00032_p0074, p5.00_sc00001_p0722,
p5.00_sc00443_p0006, p5.00_sc00005_p0060, p5.00_sc00356_p0026, p5.00_sc00096_p0064, p5.00_sc00033_p0007, p5.00_sc00157_p0005, p5.00_sc00024_p0054, p5.00_sc00017_p0076, p5.00_sc00007_p0120, p5.00_sc00020_p0043, p5.00_sc00017_p0165, p5.00_sc00182_p0015, p5.00_sc00026_p0044, p5.00_sc00147_p0019, p5.00_sc00072_p0044, p5.00_sc00702_p0004, p5.00_sc00045_p0128, p5.00_sc00001_p0346, p5.00_sc00086_p0054, p5.00_sc00354_p0004, p5.00_sc00074_p0061, p5.00_sc00183_p0003, p5.00_sc00068_p0075, p5.00_sc00042_p0029, p5.00_sc00160_p0014,
p5.00_sc00123_p0029, p5.00_sc00125_p0009, p5.00_sc00193_p0016, p5.00_sc00084_p0120, p5.00_sc00149_p0015, p5.00_sc01122_p0001, p5.00_sc00013_p0098, p5.00_sc00031_p0079, p5.00_sc00075_p0091, p5.00_sc00298_p0003, p5.00_sc00215_p0017, p5.00_sc00084_p0107, p5.00_sc00014_p0123, p5.00_sc00003_p0057, p5.00_sc00210_p0035, p5.00_sc00035_p0122, p5.00_sc00103_p0077, p5.00_sc00020_p0103, p5.00_sc00097_p0010, p5.00_sc00099_p0117, p5.00_sc00079_p0051, p5.00_sc00019_p0040, p5.00_sc00037_p0013, p5.00_sc00085_p0056, p5.00_sc00003_p0262,
p5.00_sc00017_p0010, p5.00_sc00090_p0055, p5.00_sc00068_p0071, p5.00_sc00003_p0407, p5.00_sc00152_p0024, p5.00_sc00002_p0037, p5.00_sc00013_p0136, p5.00_sc00008_p0150, p5.00_sc00024_p0030, p5.00_sc00073_p0021, p5.00_sc00067_p0034, p5.00_sc02721_p0001, p5.00_sc00068_p0079, p5.00_sc00205_p0008, p5.00_sc00031_p0070, p5.00_sc00054_p0057, p5.00_sc00004_p0015, p5.00_sc00025_p0096, p5.00_sc00087_p0019, p5.00_sc00009_p0124, p5.00_sc00010_p0036, p5.00_sc00053_p0009, p5.00_sc00099_p0053, p5.00_sc00001_p0374, p5.00_sc00003_p0170,
p5.00_sc00404_p0002, p5.00_sc00004_p0175, p5.00_sc00004_p0111, p5.00_sc00227_p0022, p5.00_sc00020_p0101, p5.00_sc00014_p0082, p5.00_sc00154_p0032, p5.00_sc00043_p0019, p5.00_sc00071_p0116, p5.00_sc00103_p0133, p5.00_sc00443_p0002, p5.00_sc00006_p0132, p5.00_sc00237_p0006, p5.00_sc00433_p0003, p5.00_sc00235_p0006, p5.00_sc00069_p0080, p5.00_sc00013_p0186, p5.00_sc00031_p0067, p5.00_sc00008_p0262, p5.00_sc00236_p0003, p5.00_sc00264_p0010, p5.00_sc00133_p0047, p5.00_sc00104_p0028, p5.00_sc00064_p0023, p5.00_sc00213_p0028,
p5.00_sc00408_p0002, p5.00_sc00093_p0017, p5.00_sc00850_p0005, p5.00_sc00017_p0094, p5.00_sc00315_p0007, p5.00_sc00026_p0085, p5.00_sc00060_p0026, p5.00_sc00079_p0003, p5.00_sc00102_p0020, p5.00_sc26159_p0001, p5.00_sc00069_p0095, p5.00_sc00016_p0107, p5.00_sc00012_p0095, p5.00_sc00086_p0010, p5.00_sc00019_p0175, p5.00_sc00058_p0048, p5.00_sc00049_p0060, p5.00_sc00006_p0092, p5.00_sc00005_p0142, p5.00_sc00067_p0005, p5.00_sc00383_p0012, p5.00_sc00984_p0001, p5.00_sc00036_p0026, p5.00_sc00070_p0056, p5.00_sc00006_p0056,
p5.00_sc00021_p0039, p5.00_sc00015_p0042, p5.00_sc00268_p0001, p5.00_sc06009_p0001, p5.00_sc00002_p0021, p5.00_sc00059_p0073, p5.00_sc00122_p0029, p5.00_sc00003_p0344, p5.00_sc00122_p0039, p5.00_sc00229_p0029, p5.00_sc00001_p0932, p5.00_sc00003_p0160, p5.00_sc12280_p0001, p5.00_sc00035_p0072, p5.00_sc00020_p0006, p5.00_sc00730_p0009, p5.00_sc00001_p0650, p5.00_sc00026_p0003, p5.00_sc00019_p0208, p5.00_sc00064_p0020, p5.00_sc00271_p0021, p5.00_sc00403_p0006, p5.00_sc01403_p0001, p5.00_sc00103_p0039, p5.00_sc00001_p0634,
p5.00_sc00039_p0053, p5.00_sc00136_p0053, p5.00_sc00075_p0049, p5.00_sc00291_p0017, p5.00_sc00038_p0015, p5.00_sc00507_p0001, p5.00_sc00182_p0004, p5.00_sc00003_p0171, p5.00_sc00004_p0334, p5.00_sc00008_p0068, p5.00_sc00033_p0180, p5.00_sc00034_p0040, p5.00_sc00173_p0014, p5.00_sc00007_p0284, p5.00_sc00087_p0017, p5.00_sc00110_p0007, p5.00_sc00019_p0134, p5.00_sc22266_p0001, p5.00_sc00014_p0017, p5.00_sc00032_p0065, p5.00_sc00032_p0124, p5.00_sc00332_p0011, p5.00_sc08419_p0001, p5.00_sc00017_p0126, p5.00_sc01048_p0002,
p5.00_sc00013_p0188, p5.00_sc00005_p0130, p5.00_sc00200_p0004, p5.00_sc00117_p0015, p5.00_sc00366_p0004, p5.00_sc00102_p0017, p5.00_sc00064_p0021, p5.00_sc00015_p0108, p5.00_sc00044_p0024, p5.00_sc00067_p0038, p5.00_sc00335_p0016, p5.00_sc00001_p0724, p5.00_sc00017_p0207, p5.00_sc00065_p0072, p5.00_sc00023_p0083, p5.00_sc00151_p0011, p5.00_sc00675_p0001, p5.00_sc00567_p0005, p5.00_sc00002_p0474, p5.00_sc00050_p0021, p5.00_sc00135_p0077, p5.00_sc00054_p0126, p5.00_sc00049_p0127, p5.00_sc00024_p0009, p5.00_sc00284_p0030,
p5.00_sc00130_p0051, p5.00_sc00002_p0042, p5.00_sc00172_p0013, p5.00_sc00055_p0028, p5.00_sc00036_p0008, p5.00_sc00043_p0027, p5.00_sc00026_p0089, p5.00_sc00034_p0164, p5.00_sc00134_p0024, p5.00_sc00003_p0042, p5.00_sc00008_p0091, p5.00_sc00003_p0153, p5.00_sc00017_p0103, p5.00_sc00009_p0045, p5.00_sc00259_p0006, p5.00_sc00205_p0004, p5.00_sc00227_p0031, p5.00_sc00134_p0093, p5.00_sc00134_p0039, p5.00_sc00116_p0108, p5.00_sc00108_p0028, p5.00_sc00004_p0164, p5.00_sc00003_p0283, p5.00_sc00064_p0027, p5.00_sc00030_p0050,
p5.00_sc00284_p0002, p5.00_sc00108_p0008, p5.00_sc00067_p0031, p5.00_sc00142_p0010, p5.00_sc00057_p0029, p5.00_sc00055_p0078, p5.00_sc00059_p0147, p5.00_sc00045_p0036, p5.00_sc00024_p0047, p5.00_sc00002_p0235, p5.00_sc00049_p0110, p5.00_sc00126_p0067, p5.00_sc00042_p0028, p5.00_sc00317_p0011, p5.00_sc00001_p0194, p5.00_sc00043_p0101, p5.00_sc00127_p0060, p5.00_sc00007_p0214, p5.00_sc00696_p0010, p5.00_sc00060_p0058, p5.00_sc00121_p0080, p5.00_sc00020_p0029, p5.00_sc00004_p0333, p5.00_sc00025_p0043, p5.00_sc00037_p0031,
p5.00_sc00032_p0131, p5.00_sc00019_p0034, p5.00_sc00049_p0149, p5.00_sc00014_p0083, p5.00_sc00107_p0004, p5.00_sc00101_p0057, p5.00_sc00243_p0001, p5.00_sc00002_p0379, p5.00_sc00035_p0112, p5.00_sc00025_p0020, p5.00_sc00227_p0029, p5.00_sc00048_p0065, p5.00_sc00068_p0017, p5.00_sc00024_p0055, p5.00_sc00610_p0001, p5.00_sc00003_p0165, p5.00_sc00207_p0002, p5.00_sc00481_p0017, p5.00_sc00087_p0024, p5.00_sc00070_p0132, p5.00_sc00051_p0073, p5.00_sc00423_p0005, p5.00_sc00021_p0046, p5.00_sc00014_p0080, p5.00_sc00015_p0026,
p5.00_sc00005_p0168, p5.00_sc04420_p0001, p5.00_sc00001_p0943, p5.00_sc00276_p0015, p5.00_sc00375_p0006, p5.00_sc00049_p0024, p5.00_sc00517_p0005, p5.00_sc00044_p0023, p5.00_sc00102_p0019, p5.00_sc00055_p0082, p5.00_sc00094_p0027, p5.00_sc00082_p0009, p5.00_sc00002_p0339, p5.00_sc00018_p0220, p5.00_sc00004_p0217, p5.00_sc00049_p0007, p5.00_sc00111_p0035, p5.00_sc00099_p0067, p5.00_sc01166_p0001, p5.00_sc00099_p0026, p5.00_sc00013_p0092, p5.00_sc00036_p0169, p5.00_sc00271_p0010, p5.00_sc00028_p0012, p5.00_sc00069_p0133,
p5.00_sc00001_p0338, p5.00_sc00036_p0221, p5.00_sc00185_p0019, p5.00_sc00118_p0036, p5.00_sc00149_p0010, p5.00_sc00024_p0038, p5.00_sc02534_p0004, p5.00_sc00002_p0198, p5.00_sc00129_p0012, p5.00_sc00005_p0128, p5.00_sc00012_p0122, p5.00_sc00137_p0004, p5.00_sc00128_p0020, p5.00_sc00002_p0017, p5.00_sc00003_p0216, p5.00_sc00011_p0141, p5.00_sc00036_p0027, p5.00_sc00104_p0075, p5.00_sc00048_p0055, p5.00_sc00495_p0011, p5.00_sc00036_p0183, p5.00_sc00021_p0002, p5.00_sc00002_p0011, p5.00_sc00065_p0034, p5.00_sc00058_p0075,
p5.00_sc00089_p0008, p5.00_sc00026_p0094, p5.00_sc00064_p0047, p5.00_sc00126_p0083, p5.00_sc00975_p0002, p5.00_sc00264_p0008, p5.00_sc00121_p0055, p5.00_sc00043_p0020, p5.00_sc00029_p0083, p5.00_sc00047_p0012, p5.00_sc00196_p0002, p5.00_sc00080_p0074, p5.00_sc00076_p0027, p5.00_sc00025_p0047, p5.00_sc00003_p0006, p5.00_sc00030_p0047, p5.00_sc00050_p0081, p5.00_sc00001_p0941, p5.00_sc00074_p0087, p5.00_sc00102_p0021, p5.00_sc00059_p0141, p5.00_sc00034_p0048, p5.00_sc00021_p0040, p5.00_sc00005_p0249, p5.00_sc00061_p0053,
p5.00_sc00013_p0203, p5.00_sc00003_p0309, p5.00_sc01450_p0003, p5.00_sc04030_p0001, p5.00_sc00005_p0093, p5.00_sc00065_p0020, p5.00_sc00068_p0056, p5.00_sc00129_p0033, p5.00_sc00034_p0086, p5.00_sc00035_p0091, p5.00_sc00225_p0014, p5.00_sc00016_p0118, p5.00_sc00080_p0107, p5.00_sc00004_p0346, p5.00_sc00317_p0008, p5.00_sc00026_p0008, p5.00_sc00931_p0002, p5.00_sc00018_p0066, p5.00_sc00002_p0443, p5.00_sc00114_p0011, p5.00_sc00195_p0016, p5.00_sc00519_p0001, p5.00_sc00203_p0009, p5.00_sc00097_p0051, p5.00_sc00049_p0129,
p5.00_sc00018_p0045, p5.00_sc00016_p0018, p5.00_sc00004_p0420, p5.00_sc00254_p0023, p5.00_sc00050_p0075, p5.00_sc00003_p0294, p5.00_sc00089_p0009, p5.00_sc00255_p0008, p5.00_sc00002_p0092, p5.00_sc00310_p0008, p5.00_sc00020_p0211, p5.00_sc00019_p0180, p5.00_sc00643_p0003, p5.00_sc00020_p0086, p5.00_sc00121_p0067

Protein homeostasis > ubiquitin-proteasome system > ubiquitin-fold protein deconjugation (77):
p5.00_sc00001_p0918 p5.00_sc00002_p0176 p5.00_sc00002_p0178 p5.00_sc00002_p0347 p5.00_sc00004_p0433 p5.00_sc00005_p0012 p5.00_sc00008_p0230 p5.00_sc00009_p0132 p5.00_sc00010_p0114 p5.00_sc00012_p0152 p5.00_sc00016_p0124 p5.00_sc00017_p0226 p5.00_sc00017_p0299 p5.00_sc00019_p0096 p5.00_sc00019_p0166 p5.00_sc00020_p0051 p5.00_sc00020_p0227 p5.00_sc00020_p0228 p5.00_sc00022_p0032 p5.00_sc00023_p0131 p5.00_sc00023_p0133 p5.00_sc00023_p0134 p5.00_sc00025_p0015 p5.00_sc00028_p0109 p5.00_sc00032_p0100
p5.00_sc00036_p0151 p5.00_sc00037_p0052 p5.00_sc00037_p0078 p5.00_sc00041_p0007 p5.00_sc00042_p0100 p5.00_sc00044_p0043 p5.00_sc00046_p0019 p5.00_sc00049_p0094 p5.00_sc00049_p0162 p5.00_sc00050_p0005 p5.00_sc00054_p0013 p5.00_sc00055_p0003 p5.00_sc00055_p0066 p5.00_sc00063_p0049 p5.00_sc00068_p0096 p5.00_sc00074_p0093 p5.00_sc00078_p0054 p5.00_sc00080_p0056 p5.00_sc00083_p0085 p5.00_sc00094_p0050 p5.00_sc00094_p0051 p5.00_sc00100_p0002 p5.00_sc00106_p0027 p5.00_sc00117_p0024 p5.00_sc00120_p0003
p5.00_sc00128_p0069 p5.00_sc00157_p0004 p5.00_sc00157_p0011 p5.00_sc00158_p0012 p5.00_sc00170_p0037 p5.00_sc00177_p0025 p5.00_sc00181_p0021 p5.00_sc00182_p0058 p5.00_sc00184_p0032 p5.00_sc00190_p0010 p5.00_sc00190_p0014 p5.00_sc00198_p0025 p5.00_sc00199_p0004 p5.00_sc00199_p0005 p5.00_sc00210_p0012 p5.00_sc00264_p0001 p5.00_sc00273_p0003 p5.00_sc00299_p0009 p5.00_sc00376_p0002 p5.00_sc00441_p0005 p5.00_sc00462_p0003 p5.00_sc00580_p0003 p5.00_sc00668_p0003 p5.00_sc00764_p0001 p5.00_sc00764_p0002
p5.00_sc00765_p0001 p5.00_sc12679_p0001

Protein homeostasis > ubiquitin-proteasome system > membrane-associated protein degradation (46):
- p5.00_sc00001_p0613
- p5.00_sc00001_p0629
- p5.00_sc00002_p0320
- p5.00_sc00002_p0407
- p5.00_sc00003_p0057
- p5.00_sc00004_p0033
- p5.00_sc00004_p0227
- p5.00_sc00005_p0081
- p5.00_sc00005_p0258
- p5.00_sc00006_p0012
- p5.00_sc00009_p0140
- p5.00_sc00010_p0192
- p5.00_sc00013_p0234
- p5.00_sc00014_p0175
- p5.00_sc00016_p0057
- p5.00_sc00016_p0164
- p5.00_sc00017_p0229
- p5.00_sc00019_p0122
- p5.00_sc00023_p0103
- p5.00_sc00026_p0080
- p5.00_sc00026_p0095
- p5.00_sc00037_p0041
- p5.00_sc00049_p0095
- p5.00_sc00053_p0062
- p5.00_sc00058_p0089
- p5.00_sc00058_p0104
- p5.00_sc00059_p0017
- p5.00_sc00067_p0005
- p5.00_sc00069_p0095
- p5.00_sc00089_p0013
- p5.00_sc00098_p0006
- p5.00_sc00099_p0067
- p5.00_sc00134_p0026
- p5.00_sc00173_p0037
- p5.00_sc00191_p0001
- p5.00_sc00215_p0012
- p5.00_sc00217_p0014
- p5.00_sc00227_p0034
- p5.00_sc00274_p0004
- p5.00_sc00357_p0007
- p5.00_sc00379_p0008
- p5.00_sc00383_p0012
- p5.00_sc00413_p0002
- p5.00_sc00495_p0003
- p5.00_sc00668_p0003
- p5.00_sc04420_p0001

Protein homeostasis > ubiquitin-proteasome system > 26S proteasome (67):
- p5.00_sc00103_p0073
- p5.00_sc00002_p0006
- p5.00_sc00095_p0040
- p5.00_sc00153_p0024
- p5.00_sc00410_p0017
- p5.00_sc00100_p0008
- p5.00_sc00080_p0065
- p5.00_sc00044_p0067
- p5.00_sc00038_p0093
- p5.00_sc00036_p0209
- p5.00_sc00035_p0174
- p5.00_sc00075_p0111
- p5.00_sc00013_p0181
- p5.00_sc00077_p0036
- p5.00_sc00035_p0126
- p5.00_sc00210_p0015
- p5.00_sc00036_p0065
- p5.00_sc00110_p0001
- p5.00_sc00173_p0005
- p5.00_sc00005_p0192
- p5.00_sc00088_p0050
- p5.00_sc00044_p0080
- p5.00_sc00039_p0031
- p5.00_sc00017_p0092
- p5.00_sc00013_p0196
- p5.00_sc00015_p0062
- p5.00_sc00245_p0024
- p5.00_sc00100_p0009
- p5.00_sc00151_p0067
- p5.00_sc00062_p0062
- p5.00_sc00119_p0024
- p5.00_sc00008_p0089
- p5.00_sc00318_p0008
- p5.00_sc00084_p0102
- p5.00_sc00034_p0163
- p5.00_sc00084_p0040
- p5.00_sc00249_p0006
- p5.00_sc00004_p0280
- p5.00_sc00013_p0044
- p5.00_sc00004_p0215
- p5.00_sc00003_p0334
- p5.00_sc00036_p0024
- p5.00_sc00016_p0176
- p5.00_sc00020_p0131
- p5.00_sc00031_p0025
- p5.00_sc00036_p0196
- p5.00_sc00019_p0074
- p5.00_sc00060_p0096
- p5.00_sc00094_p0055
- p5.00_sc00313_p0006
- p5.00_sc00073_p0001
- p5.00_sc00018_p0156
- p5.00_sc00005_p0282
- p5.00_sc00002_p0029
- p5.00_sc00169_p0003
- p5.00_sc00061_p0006
- p5.00_sc00028_p0089
- p5.00_sc00365_p0008
- p5.00_sc00020_p0060
- p5.00_sc00014_p0072
- p5.00_sc00014_p0106
- p5.00_sc00014_p0064
- p5.00_sc00220_p0046
- p5.00_sc00002_p0306
- p5.00_sc00036_p0032
- p5.00_sc00075_p0027
- p5.00_sc00159_p0006

Identifier: 19.2
Parent bin: Protein homeostasis
Child terms with annotated genes: Protein homeostasis > ubiquitin-proteasome system > N-degron pathways (47); Protein homeostasis > ubiquitin-proteasome system > ubiquitin-fold protein conjugation (515); Protein homeostasis > ubiquitin-proteasome system > ubiquitin-fold protein deconjugation (77); Protein homeostasis > ubiquitin-proteasome system > membrane-associated protein degradation (46); Protein homeostasis > ubiquitin-proteasome system > 26S proteasome (67)
